L-proline biosynthesis in Enterococcus hirae ATCC 9790

Class: Amino-acid biosynthesis. Proteins placed by automatic annotation (unreviewed entries).

Sub-pathway: L-glutamate 5-semialdehyde from L-glutamate
Step 1 of 2: glutamate 5-kinase (EC 2.7.2.11). Genes: proB (EHR_05455, I6T9W0)
  L-glutamate + ATP = L-glutamyl 5-phosphate + ADP [RHEA:14877]
Step 2 of 2: glutamate-5-semialdehyde dehydrogenase (EC 1.2.1.41). Genes: proA (EHR_05450, I6SBQ1)
  L-glutamate 5-semialdehyde + phosphate + NADP(+) = L-glutamyl 5-phosphate + NADPH + H(+) [RHEA:19541]

Sub-pathway: L-proline from L-glutamate 5-semialdehyde
Step 1 of 1: pyrroline-5-carboxylate reductase (EC 1.5.1.2). Genes: proC (EHR_05585, I6SBS6)
  L-proline + NADP(+) = (S)-1-pyrroline-5-carboxylate + NADPH + 2 H(+) [RHEA:14109]
  L-proline + NAD(+) = (S)-1-pyrroline-5-carboxylate + NADH + 2 H(+) [RHEA:14105]
